Purine nucleoside salvage in Pedobacter changchengzhani

Class: Purine metabolism. Proteins placed by automatic annotation (unreviewed entries).

Other members. Genes: EZJ43_14225 (A0A4R5MI72)
